Viral life cycle - HIV-1 - Pseudomonas xantholysinigenes
KEGG pathway pxn03250
Organism: Pseudomonas xantholysinigenes (Prokaryotes > Bacteria > other Gammaproteobacteria > Pseudomonas)
Genes are placed on KEGG's reference pathway by orthology. The organism may not use every step.
Only part of this genome's gene assignments is listed here.
Class: Genetic Information Processing > Information processing in viruses

[Genes]
* HU772_017820: peptidylprolyl isomerase [K03767; EC 5.2.1.8]
